Alpha-ribazole biosynthesis in Burkholderia pseudomallei 1026b

Class: Nucleoside biosynthesis. Proteins placed by automatic annotation (unreviewed entries).

Sub-pathway: alpha-ribazole from 5,6-dimethylbenzimidazole
Step 1 of 2: nicotinate-nucleotide--dimethylbenzimidazole phosphoribosyltransferase (EC 2.4.2.21). Genes: cobT (BP1026B_I2560, A0A0H3HQH3)
  5,6-dimethylbenzimidazole + nicotinate beta-D-ribonucleotide = alpha-ribazole 5'-phosphate + nicotinate + H(+) [RHEA:11196]
